Pathway: Phenylpropanoid biosynthesis - Typha angustifolia (narrow-leaf cattail)
KEGG pathway tang00940
Organism: Typha angustifolia (narrow-leaf cattail) (Eukaryotes > Plants > Monocots > Cattail family)
The steps and any description are KEGG's general ones. This genome's genes are matched to them by orthology.
Only part of this genome's gene assignments is listed here.
Class: Metabolism > Biosynthesis of other secondary metabolites

Monolignol biosynthesis, phenylalanine/tyrosine => monolignol (module M00039, complete in this genome):
1. L-Phenylalanine => trans-Cinnamate. L-Phenylalanine <=> trans-Cinnamate + Ammonia (R00697, EC 4.3.1.24). Catalysed by phenylalanine ammonia-lyase: 140768907.
2. trans-Cinnamate => 4-Coumarate. Reaction R02253.
3. New starting compound: L-Tyrosine => 4-Coumarate. Reaction R00737.
4. 4-Coumarate => p-Coumaroyl-CoA. ATP + 4-Coumarate + CoA <=> AMP + Diphosphate + p-Coumaroyl-CoA (R01616, EC 6.2.1.12). Catalysed by 4-coumarate--CoA ligase: 140761459, 140763410.
5. p-Coumaroyl-CoA => 4-Hydroxycinnamyl aldehyde. Reaction R01615.
6. 4-Hydroxycinnamyl aldehyde => 4-Coumaryl alcohol. Reaction R07437.
7. From the product of step 4: p-Coumaroyl-CoA => 4-Coumaroylshikimate. p-Coumaroyl-CoA + Shikimate <=> CoA + 4-Coumaroylshikimate (R02416, EC 2.3.1.133). Catalysed by shikimate O-hydroxycinnamoyltransferase: 140760551, 140760655, 140767455, 140769876, 140769877, 140769882, 140770854.
8. 4-Coumaroylshikimate => 5-O-Caffeoylshikimic acid. 4-Coumaroylshikimate + [Reduced NADPH---hemoprotein reductase] + Oxygen <=> 5-O-Caffeoylshikimic acid + [Oxidized NADPH---hemoprotein reductase] + H2O (R06582, EC 1.14.14.96). Catalysed by 5-O-(4-coumaroyl)-D-quinate 3'-monooxygenase: 140775956.
9. 5-O-Caffeoylshikimic acid => Caffeoyl-CoA. 5-O-Caffeoylshikimic acid + CoA <=> Caffeoyl-CoA + Shikimate (R07433, EC 2.3.1.133). Catalysed by shikimate O-hydroxycinnamoyltransferase: 140760551, 140760655, 140767455, 140769876, 140769877, 140769882, 140770854.
10. Caffeoyl-CoA => Feruloyl-CoA. S-Adenosyl-L-methionine + Caffeoyl-CoA <=> S-Adenosyl-L-homocysteine + Feruloyl-CoA (R01942, EC 2.1.1.104). Catalysed by caffeoyl-CoA O-methyltransferase: 140760312.
11. Feruloyl-CoA => Coniferyl aldehyde. Reaction R02193.
12. Coniferyl aldehyde => Coniferyl alcohol. Reaction R02593.
13. From the product of step 11: Coniferyl aldehyde => 5-Hydroxyconiferaldehyde. Coniferyl aldehyde + NADPH + H+ + Oxygen <=> 5-Hydroxyconiferaldehyde + NADP+ + H2O (R06572, EC 1.14.13.-). Catalysed by ferulate-5-hydroxylase: 140767717.
14. 5-Hydroxyconiferaldehyde => Sinapoyl aldehyde. 5-Hydroxyconiferaldehyde + S-Adenosyl-L-methionine <=> Sinapoyl aldehyde + S-Adenosyl-L-homocysteine (R06576, EC 2.1.1.68). Catalysed by caffeic acid 3-O-methyltransferase / acetylserotonin O-methyltransferase / flavone 3'-O-methyltransferase: 140776605.
15. Sinapoyl aldehyde => Sinapyl alcohol. Reaction R03918.

Further reactions:
- trans-Cinnamate => Cinnamoyl-CoA. ATP + trans-Cinnamate + CoA <=> AMP + Diphosphate + Cinnamoyl-CoA (R02255, EC 6.2.1.12). Catalysed by 4-coumarate--CoA ligase: 140761459, 140763410.
- p-Coumaroyl-CoA => p-Coumaroyl quinic acid. p-Coumaroyl-CoA + Quinate <=> CoA + p-Coumaroyl quinic acid (R07432, EC 2.3.1.133). Catalysed by shikimate O-hydroxycinnamoyltransferase: 140760551, 140760655, 140767455, 140769876, 140769877, 140769882, 140770854.
- p-Coumaroyl quinic acid => Chlorogenate. p-Coumaroyl quinic acid + [Reduced NADPH---hemoprotein reductase] + Oxygen <=> Chlorogenate + [Oxidized NADPH---hemoprotein reductase] + H2O (R04342, EC 1.14.14.96). Catalysed by 5-O-(4-coumaroyl)-D-quinate 3'-monooxygenase: 140775956.
- Chlorogenate => Caffeoyl-CoA. Caffeoyl-CoA + Quinate <=> CoA + Chlorogenate (R01945, EC 2.3.1.133). Catalysed by shikimate O-hydroxycinnamoyltransferase: 140760551, 140760655, 140767455, 140769876, 140769877, 140769882, 140770854.
- Caffeyl alcohol => Coniferyl alcohol. Caffeyl alcohol + S-Adenosyl-L-methionine <=> Coniferyl alcohol + S-Adenosyl-L-homocysteine (R06575, EC 2.1.1.68). Catalysed by caffeic acid 3-O-methyltransferase / acetylserotonin O-methyltransferase / flavone 3'-O-methyltransferase: 140776605.
- Coniferyl alcohol <=> Guaiacyl lignin (R02596, EC 1.11.1.7). Catalysed by peroxidase: 140759297, 140759563, 140765481, 140767991, 140769749, 140773246, 140776503; peroxiredoxin 6: 140773255.
- Coniferyl alcohol => 5-Hydroxyconiferyl alcohol. Coniferyl alcohol + NADPH + H+ + Oxygen <=> 5-Hydroxyconiferyl alcohol + NADP+ + H2O (R06573, EC 1.14.13.-). Catalysed by ferulate-5-hydroxylase: 140767717.
- 5-Hydroxyconiferyl alcohol => Sinapyl alcohol. 5-Hydroxyconiferyl alcohol + S-Adenosyl-L-methionine <=> Sinapyl alcohol + S-Adenosyl-L-homocysteine (R06577, EC 2.1.1.68). Catalysed by caffeic acid 3-O-methyltransferase / acetylserotonin O-methyltransferase / flavone 3'-O-methyltransferase: 140776605.
- Sinapyl alcohol <=> Syringyl lignin (R03919, EC 1.11.1.7). Catalysed by peroxidase: 140759297, 140759563, 140765481, 140767991, 140769749, 140773246, 140776503; peroxiredoxin 6: 140773255.
- 5-Hydroxyconiferyl alcohol <=> 5-Hydroxy-guaiacyl lignin (R07443, EC 1.11.1.7). Catalysed by peroxidase: 140759297, 140759563, 140765481, 140767991, 140769749, 140773246, 140776503; peroxiredoxin 6: 140773255.
- Caffeic aldehyde => Coniferyl aldehyde. Caffeic aldehyde + S-Adenosyl-L-methionine <=> Coniferyl aldehyde + S-Adenosyl-L-homocysteine (R06574, EC 2.1.1.68). Catalysed by caffeic acid 3-O-methyltransferase / acetylserotonin O-methyltransferase / flavone 3'-O-methyltransferase: 140776605.
- Ferulate => Feruloyl-CoA. ATP + Ferulate + CoA <=> AMP + Diphosphate + Feruloyl-CoA (R02194, EC 6.2.1.12). Catalysed by 4-coumarate--CoA ligase: 140761459, 140763410.
- 5-Hydroxyferuloyl-CoA => Sinapoyl-CoA. 5-Hydroxyferuloyl-CoA + S-Adenosyl-L-methionine <=> Sinapoyl-CoA + S-Adenosyl-L-homocysteine (R06578, EC 2.1.1.104). Catalysed by caffeoyl-CoA O-methyltransferase: 140760312.
- Sinapate => Sinapoyl-CoA. ATP + Sinapate + CoA <=> AMP + Diphosphate + Sinapoyl-CoA (R02221, EC 6.2.1.12). Catalysed by 4-coumarate--CoA ligase: 140761459, 140763410.
- Ferulate => 5-Hydroxyferulic acid. Ferulate + NADPH + H+ + Oxygen <=> 5-Hydroxyferulic acid + NADP+ + H2O (R07440, EC 1.14.13.-). Catalysed by ferulate-5-hydroxylase: 140767717.
- 5-Hydroxyferulic acid => Sinapate. S-Adenosyl-L-methionine + 5-Hydroxyferulic acid <=> S-Adenosyl-L-homocysteine + Sinapate (R02379, EC 2.1.1.68). Catalysed by caffeic acid 3-O-methyltransferase / acetylserotonin O-methyltransferase / flavone 3'-O-methyltransferase: 140776605.
- 5-Hydroxyferulic acid => 5-Hydroxyferuloyl-CoA. 5-Hydroxyferulic acid + CoA + ATP <=> 5-Hydroxyferuloyl-CoA + AMP + Diphosphate (R06583, EC 6.2.1.12). Catalysed by 4-coumarate--CoA ligase: 140761459, 140763410.
- Caffeate => Caffeoyl-CoA. ATP + Caffeate + CoA <=> AMP + Diphosphate + Caffeoyl-CoA (R01943, EC 6.2.1.12). Catalysed by 4-coumarate--CoA ligase: 140761459, 140763410.
- Caffeate => Ferulate. S-Adenosyl-L-methionine + Caffeate <=> S-Adenosyl-L-homocysteine + Ferulate (R03366, EC 2.1.1.68). Catalysed by caffeic acid 3-O-methyltransferase / acetylserotonin O-methyltransferase / flavone 3'-O-methyltransferase: 140776605.
- 4-Coumaryl alcohol <=> p-Hydroxyphenyl lignin (R04007, EC 1.11.1.7). Catalysed by peroxidase: 140759297, 140759563, 140765481, 140767991, 140769749, 140773246, 140776503; peroxiredoxin 6: 140773255.

Modules complete in this genome:
- Flavanone biosynthesis, phenylalanine => naringenin (M00137)
- Monolignol biosynthesis, phenylalanine/tyrosine => monolignol (M00039)
